Organism: Gimesia panareensis. Proteins placed by automatic annotation (unreviewed entries).

Sub-pathway: protoheme from protoporphyrin-IX
Step 1 of 1: protoporphyrin ferrochelatase (EC 4.98.1.1); coproporphyrin ferrochelatase (EC 4.99.1.9). Genes: hemH (Enr10x_13990, A0A517Q3A2)
  heme b + 2 H(+) = protoporphyrin IX + Fe(2+) [RHEA:22584]
  Fe-coproporphyrin III + 2 H(+) = coproporphyrin III + Fe(2+) [RHEA:49572]

Not placed at a step:
Member: coproporphyrinogen III oxidase (coproporphyrin-forming) (EC 1.3.3.15). Genes: hemY (Enr10x_25090, A0A517Q6E8)
  coproporphyrinogen III + 3 O2 = coproporphyrin III + 3 H2O2 [RHEA:43436]

Pathway: protoheme biosynthesis (porphyrin-containing compound metabolism) in Gimesia panareensis.
